MapMan bin: External stimuli response > symbiont > symbiosis signalling pathway > CCaMK-IPD3 kinase complex > component CCaMK
Species: Petunia axillaris
Database: MapMan bin assignment (PLAZA 5.0)
Identifier: 26.10.1.5.1
Parent bin: External stimuli response > symbiont > symbiosis signalling pathway > CCaMK-IPD3 kinase complex

Genes assigned to this bin (1):
- Peaxi162Scf00647g00529
